# RNA biosynthesis > DNA-dependent RNA polymerase (Pol) complexes > Pol I-V shared regulatory components

Organism: Vanilla planifolia
Source: MapMan bin assignment (PLAZA 5.0)

RNA biosynthesis > DNA-dependent RNA polymerase (Pol) complexes > Pol I-V shared regulatory components > subunit 3 (1):
HPP92_020269

RNA biosynthesis > DNA-dependent RNA polymerase (Pol) complexes > Pol I-V shared regulatory components > subunit 4 (2):
- HPP92_022163
- HPP92_000509

RNA biosynthesis > DNA-dependent RNA polymerase (Pol) complexes > Pol I-V shared regulatory components > subunit 5 (2):
- HPP92_016048
- HPP92_023101

RNA biosynthesis > DNA-dependent RNA polymerase (Pol) complexes > Pol I-V shared regulatory components > subunit 7 (1):
- HPP92_020538

RNA biosynthesis > DNA-dependent RNA polymerase (Pol) complexes > Pol I-V shared regulatory components > subunit 8 (1):
HPP92_012795

RNA biosynthesis > DNA-dependent RNA polymerase (Pol) complexes > Pol I-V shared regulatory components > subunit 9 (2):
HPP92_002026, HPP92_005120

RNA biosynthesis > DNA-dependent RNA polymerase (Pol) complexes > Pol I-V shared regulatory components > subunit 11 (2):
HPP92_009912, HPP92_011695

Identifier: 15.1.6
Parent bin: RNA biosynthesis > DNA-dependent RNA polymerase (Pol) complexes
Child terms with annotated genes: RNA biosynthesis > DNA-dependent RNA polymerase (Pol) complexes > Pol I-V shared regulatory components > subunit 3 (1); RNA biosynthesis > DNA-dependent RNA polymerase (Pol) complexes > Pol I-V shared regulatory components > subunit 4 (2); RNA biosynthesis > DNA-dependent RNA polymerase (Pol) complexes > Pol I-V shared regulatory components > subunit 5 (2); RNA biosynthesis > DNA-dependent RNA polymerase (Pol) complexes > Pol I-V shared regulatory components > subunit 7 (1); RNA biosynthesis > DNA-dependent RNA polymerase (Pol) complexes > Pol I-V shared regulatory components > subunit 8 (1); RNA biosynthesis > DNA-dependent RNA polymerase (Pol) complexes > Pol I-V shared regulatory components > subunit 9 (2); RNA biosynthesis > DNA-dependent RNA polymerase (Pol) complexes > Pol I-V shared regulatory components > subunit 11 (2)
